Methylglyoxal degradation in Pontiella desulfatans

Class: Secondary metabolite metabolism. Proteins placed by automatic annotation (unreviewed entries).

Sub-pathway: (R)-lactate from methylglyoxal
Step 2 of 2: hydroxyacylglutathione hydrolase (EC 3.1.2.6). Genes: gloB (PDESU_05735, A0A6C2UAQ2)
  an S-(2-hydroxyacyl)glutathione + H2O = a 2-hydroxy carboxylate + glutathione + H(+) [RHEA:21864]
